MapMan bin: Amino acid metabolism > biosynthesis > aspartate family > asparagine
Species: Vaccinium macrocarpon
Database: MapMan bin assignment (PLAZA 5.0)
Identifier: 4.1.2.1
Parent bin: Amino acid metabolism > biosynthesis > aspartate family
Child terms with annotated genes: Amino acid metabolism > biosynthesis > aspartate family > asparagine > glutamine-dependent asparagine synthetase (2); Amino acid metabolism > biosynthesis > aspartate family > asparagine > L-asparaginase (3); Amino acid metabolism > biosynthesis > aspartate family > asparagine > asparagine aminotransaminase (1); Amino acid metabolism > biosynthesis > aspartate family > asparagine > omega-amidase (4)

Amino acid metabolism > biosynthesis > aspartate family > asparagine > glutamine-dependent asparagine synthetase (2):
- vmacro12957
- vmacro14604

Amino acid metabolism > biosynthesis > aspartate family > asparagine > L-asparaginase (3):
vmacro23113, vmacro21485, vmacro17636

Amino acid metabolism > biosynthesis > aspartate family > asparagine > asparagine aminotransaminase (1):
- vmacro04009

Amino acid metabolism > biosynthesis > aspartate family > asparagine > omega-amidase (4):
vmacro01705, vmacro06316, vmacro06319, vmacro15022
